A KEGG organism pathway
Organism: Planococcus sp. Y42 (Prokaryotes > Bacteria > Bacilli > Planococcus)
The steps and any description are KEGG's general ones. This genome's genes are matched to them by orthology.

## Reaction sequence 1
1) UDP-N-acetyl-alpha-D-glucosamine => UDP-2-acetamido-2,6-dideoxy-beta-L-arabino-hexos-4-ulose. UDP-N-acetyl-alpha-D-glucosamine <=> UDP-2-acetamido-2,6-dideoxy-beta-L-arabino-hexos-4-ulose + H2O (R09697, EC 4.2.1.115). Catalysed by UDP-N-acetylglucosamine 4,6-dehydratase: B0X71_14595.
2) UDP-2-acetamido-2,6-dideoxy-beta-L-arabino-hexos-4-ulose <=> UDP-2-acetamido-2,6-dideoxy-beta-L-lyxo-4-hexulose (R12553, EC 1.1.1.367). Catalysed by UDP-2-acetamido-2,6-beta-L-arabino-hexul-4-ose reductase: B0X71_14590.
3) UDP-2-acetamido-2,6-dideoxy-beta-L-lyxo-4-hexulose => UDP-2-acetamido-2,6-dideoxy-beta-L-talose. UDP-2-acetamido-2,6-dideoxy-beta-L-lyxo-4-hexulose + NADPH + H+ <=> UDP-2-acetamido-2,6-dideoxy-beta-L-talose + NADP+ (R12552, EC 1.1.1.367). Catalysed by UDP-2-acetamido-2,6-beta-L-arabino-hexul-4-ose reductase: B0X71_14590.
4) UDP-2-acetamido-2,6-dideoxy-beta-L-talose <=> UDP-N-acetyl-beta-L-fucosamine (R10676, EC 5.1.3.28). Catalysed by UDP-N-acetyl-L-fucosamine synthase: B0X71_14585.

## Reaction sequence 2 (genes listed for only part of it)
1) UDP-N-acetyl-alpha-D-glucosamine => UDP-N-acetyl-2-amino-2-deoxy-D-glucuronate. UDP-N-acetyl-alpha-D-glucosamine + 2 NAD+ + H2O <=> UDP-N-acetyl-2-amino-2-deoxy-D-glucuronate + 2 NADH + 2 H+ (R00421, EC 1.1.1.136). Catalysed by UDP-N-acetyl-D-glucosamine/UDP-N-acetyl-D-galactosamine dehydrogenase: B0X71_14740.
2) UDP-N-acetyl-2-amino-2-deoxy-D-glucuronate <=> UDP-N-acetyl-D-galactosaminuronic acid. Reaction R08706. No gene is listed for this step.
3) From the substrate of step 1: UDP-N-acetyl-alpha-D-glucosamine => UDP-N-acetyl-D-galactosamine. Reaction R00418. No gene is listed for this step.
4) UDP-N-acetyl-D-galactosamine => UDP-N-acetyl-D-galactosaminuronic acid. UDP-N-acetyl-D-galactosamine + 2 NAD+ + H2O <=> UDP-N-acetyl-D-galactosaminuronic acid + 2 NADH + 2 H+ (R06894, EC 1.1.1.-). Catalysed by UDP-N-acetyl-D-glucosamine/UDP-N-acetyl-D-galactosamine dehydrogenase: B0X71_14740.

## Further reactions
- UDP-N-acetyl-alpha-D-glucosamine => UDP-2-acetamido-4-dehydro-2,6-dideoxyglucose. UDP-N-acetyl-alpha-D-glucosamine <=> UDP-2-acetamido-4-dehydro-2,6-dideoxyglucose + H2O (R10266, EC 4.2.1.135). Catalysed by UDP-N-acetylglucosamine 4,6-dehydratase: B0X71_14665.
- UDP-glucose => UDP-glucuronate. UDP-glucose + H2O + 2 NAD+ <=> UDP-glucuronate + 2 NADH + 2 H+ (R00286, EC 1.1.1.22). Catalysed by UDPglucose 6-dehydrogenase: B0X71_10470.
- UDP-N-acetyl-2-amino-2-deoxy-D-glucuronate => UDP-2-acetamido-2-deoxy-alpha-D-ribo-hex-3-uluronate. UDP-N-acetyl-2-amino-2-deoxy-D-glucuronate + NAD+ <=> UDP-2-acetamido-2-deoxy-alpha-D-ribo-hex-3-uluronate + NADH + H+ (R10140, EC 1.1.1.335). Catalysed by UDP-N-acetyl-2-amino-2-deoxyglucuronate dehydrogenase: B0X71_16965, B0X71_16970.
- UDP-N-acetyl-alpha-D-glucosamine <=> UDP-N-acetyl-D-mannosamine (R00420, EC 5.1.3.14). Catalysed by UDP-N-acetylglucosamine 2-epimerase (non-hydrolysing): B0X71_15020.
- D-Glucose 1-phosphate <=> UDP-glucose. UTP + D-Glucose 1-phosphate <=> Diphosphate + UDP-glucose (R00289, EC 2.7.7.9). Catalysed by UTP--glucose-1-phosphate uridylyltransferase: B0X71_13745.
- N-Acetyl-alpha-D-glucosamine 1-phosphate => UDP-N-acetyl-alpha-D-glucosamine. UTP + N-Acetyl-alpha-D-glucosamine 1-phosphate <=> Diphosphate + UDP-N-acetyl-alpha-D-glucosamine (R00416, EC 2.7.7.23). Catalysed by bifunctional UDP-N-acetylglucosamine pyrophosphorylase / glucosamine-1-phosphate N-acetyltransferase: B0X71_00235.

## Other genes on the map
- B0X71_14730: UDP-glucose 4-epimerase GalE [K01784; EC 5.1.3.2]
- B0X71_10460: UDP-glucose 4-epimerase [K08679; EC 5.1.3.6]
- B0X71_14720: hypothetical protein [K08679; EC 5.1.3.6]

The pathway described above: O-Antigen nucleotide sugar biosynthesis - Planococcus sp. Y42
KEGG pathway pmar00541
Class: Metabolism > Glycan biosynthesis and metabolism

## Modules complete in this genome
- UDP-L-FucNAc biosynthesis, UDP-GlcNAc => UDP-L-FucNAc (M00923)
